Glycogen degradation in Candidatus Pantoea floridensis

Class: Glycan degradation. Proteins placed by automatic annotation (unreviewed entries).

Other members. Genes: glgX (SAMN06273570_1509, A0A286BSP9)
